UDP-N-acetyl-alpha-D-glucosamine biosynthesis in Dendrosporobacter quercicolus

Class: Nucleotide-sugar biosynthesis. Proteins placed by automatic annotation (unreviewed entries).

Sub-pathway: UDP-N-acetyl-alpha-D-glucosamine from N-acetyl-alpha-D-glucosamine 1-phosphate
Step 1 of 1: UDP-N-acetylglucosamine diphosphorylase (EC 2.7.7.23); glucosamine-1-phosphate N-acetyltransferase (EC 2.3.1.157). Genes: glmU (SAMN04488502_102265, A0A1G9QR13)
  N-acetyl-alpha-D-glucosamine 1-phosphate + UTP + H(+) = UDP-N-acetyl-alpha-D-glucosamine + diphosphate [RHEA:13509]
  alpha-D-glucosamine 1-phosphate + acetyl-CoA = N-acetyl-alpha-D-glucosamine 1-phosphate + CoA + H(+) [RHEA:13725]
